Cyanoamino acid metabolism - Aspergillus nidulans
KEGG pathway ani00460
Organism: Aspergillus nidulans (Eukaryotes > Fungi > Ascomycetes > Eurotiomycetes)
The steps and any description are KEGG's general ones. This genome's genes are matched to them by orthology.
Class: Metabolism > Metabolism of other amino acids

## Reactions
Hydrogen cyanide => Formamide. Formamide <=> Hydrogen cyanide + H2O (R01408, EC 4.2.1.66). Catalysed by cyanide hydratase: ANIA_11114.
Formamide => Ammonia. Formamide + H2O <=> Formate + Ammonia (R00524, EC 3.5.1.49). Catalysed by formamidase: ANIA_04577.
alpha-Aminopropiononitrile => Alanine. alpha-Aminopropiononitrile + 2 H2O <=> Alanine + Ammonia (R03542, EC 3.5.5.1). Catalysed by nitrilase: ANIA_07367, ANIA_06812.
gamma-Amino-gamma-cyanobutanoate => Glutamate. gamma-Amino-gamma-cyanobutanoate + 2 H2O <=> Glutamate + Ammonia (R01887, EC 3.5.5.1). Catalysed by nitrilase: ANIA_07367, ANIA_06812.
L-Asparagine => L-Aspartate. L-Asparagine + H2O <=> L-Aspartate + Ammonia (R00485, EC 3.5.1.1). Catalysed by L-asparaginase: ANIA_00300, ANIA_01891.
3-Cyano-L-alanine => gamma-Glutamyl-beta-cyanoalanine. 3-Cyano-L-alanine + L-Glutamate <=> gamma-Glutamyl-beta-cyanoalanine + H2O (R03970, EC 2.3.2.2). Catalysed by gamma-glutamyltranspeptidase / glutathione hydrolase: ANIA_10444, ANIA_05658.
3-Aminopropiononitrile => gamma-Glutamyl-beta-aminopropiononitrile. 3-Aminopropiononitrile + L-Glutamate <=> gamma-Glutamyl-beta-aminopropiononitrile + H2O (R03971, EC 2.3.2.2). Catalysed by gamma-glutamyltranspeptidase / glutathione hydrolase: ANIA_10444, ANIA_05658.
Dhurrin => (S)-4-Hydroxymandelonitrile. Dhurrin + H2O <=> (S)-4-Hydroxymandelonitrile + beta-D-Glucose (R10035, EC 3.2.1.21). Catalysed by beta-glucosidase: ANIA_10124, ANIA_10375; beta-glucosidase: ANIA_07396, ANIA_07865, ANIA_07915, ANIA_04102, ANIA_10482, ANIA_00712, ANIA_01804, ANIA_02217, ANIA_02227, ANIA_02612, ANIA_02828, ANIA_03903, ANIA_03949, ANIA_05976, ANIA_06652.
Glycine <=> L-Serine. 5,10-Methylenetetrahydrofolate + Glycine + H2O <=> Tetrahydrofolate + L-Serine (R00945, EC 2.1.2.1). Catalysed by glycine hydroxymethyltransferase: ANIA_10745, ANIA_03058.
Prunasin => Mandelonitrile. Prunasin + H2O <=> Mandelonitrile + D-Glucose (R02558, EC 3.2.1.21). Catalysed by beta-glucosidase: ANIA_10124, ANIA_10375; beta-glucosidase: ANIA_07396, ANIA_07865, ANIA_07915, ANIA_04102, ANIA_10482, ANIA_00712, ANIA_01804, ANIA_02217, ANIA_02227, ANIA_02612, ANIA_02828, ANIA_03903, ANIA_03949, ANIA_05976, ANIA_06652.
Amygdalin => Prunasin. Prunasin + D-Glucose <=> Amygdalin + H2O (R02985, EC 3.2.1.21). Catalysed by beta-glucosidase: ANIA_10124, ANIA_10375; beta-glucosidase: ANIA_07396, ANIA_07865, ANIA_07915, ANIA_04102, ANIA_10482, ANIA_00712, ANIA_01804, ANIA_02217, ANIA_02227, ANIA_02612, ANIA_02828, ANIA_03903, ANIA_03949, ANIA_05976, ANIA_06652.
Lotaustralin => (2R)-2-Hydroxy-2-methylbutanenitrile. Lotaustralin + H2O <=> (2R)-2-Hydroxy-2-methylbutanenitrile + beta-D-Glucose (R10039, EC 3.2.1.21). Catalysed by beta-glucosidase: ANIA_10124, ANIA_10375; beta-glucosidase: ANIA_07396, ANIA_07865, ANIA_07915, ANIA_04102, ANIA_10482, ANIA_00712, ANIA_01804, ANIA_02217, ANIA_02227, ANIA_02612, ANIA_02828, ANIA_03903, ANIA_03949, ANIA_05976, ANIA_06652.
Linamarin => Acetone cyanohydrin. Linamarin + H2O <=> Acetone cyanohydrin + beta-D-Glucose (R10040, EC 3.2.1.21). Catalysed by beta-glucosidase: ANIA_10124, ANIA_10375; beta-glucosidase: ANIA_07396, ANIA_07865, ANIA_07915, ANIA_04102, ANIA_10482, ANIA_00712, ANIA_01804, ANIA_02217, ANIA_02227, ANIA_02612, ANIA_02828, ANIA_03903, ANIA_03949, ANIA_05976, ANIA_06652.

## Compounds on the reference map, across all species
Ammonia; Glycine; L-Aspartate; L-Serine; L-Phenylalanine; L-Tyrosine; L-Cysteine; L-Asparagine; L-Valine; Glutamate; L-Isoleucine; Formamide; Mandelonitrile; Prunasin; Hydrogen cyanide; Alanine; Linamarin; 3-Cyano-L-alanine; Acetone cyanohydrin; N-Hydroxy-L-tyrosine; (E)-2-Methylpropanal oxime; (S)-4-Hydroxymandelonitrile; (E)-4-Hydroxyphenylacetaldoxime; Dhurrin; 3-Aminopropiononitrile; gamma-Glutamyl-beta-cyanoalanine; alpha-Aminopropiononitrile; gamma-Amino-gamma-cyanobutanoate; gamma-Glutamyl-beta-aminopropiononitrile; Amygdalin; Lotaustralin; N,N-Dihydroxy-L-tyrosine; Phenylacetonitrile; (Z)-Phenylacetaldehyde oxime; (2R)-2-Hydroxy-2-methylbutanenitrile; (E)-2-Methylbutanal oxime; N-Hydroxy-L-phenylalanine; (E)-Phenylacetaldoxime; N,N-Dihydroxy-L-phenylalanine; N-Hydroxy-L-isoleucine; N,N-Dihydroxy-L-isoleucine; (Z)-2-Methylbutanal oxime; N-Hydroxy-L-valine; N,N-Dihydroxy-L-valine; (Z)-2-Methylpropanal oxime

## Related pathways
Alanine, aspartate and glutamate metabolism; Glycine, serine and threonine metabolism; Cysteine and methionine metabolism; Valine, leucine and isoleucine biosynthesis; Tyrosine metabolism; Phenylalanine metabolism; beta-Alanine metabolism; Selenocompound metabolism; D-Amino acid metabolism; Glutathione metabolism; Nitrogen metabolism
